Pathway: Glyoxylate and dicarboxylate metabolism - Acetobacter persici
KEGG pathway aper00630
Organism: Acetobacter persici (Prokaryotes > Bacteria > Alphaproteobacteria > Acetobacter)
Projected from a reference pathway through KEGG orthologs, so not all of it need apply to this organism.
Class: Metabolism > Carbohydrate metabolism

Reactions
2-Phosphoglycolate => Glycolate. 2-Phosphoglycolate + H2O <=> Glycolate + Orthophosphate (R01334, EC 3.1.3.18). Catalysed by phosphoglycolate phosphatase: A0U91_13860.
Hydrogen peroxide => Oxygen. 2 Hydrogen peroxide <=> Oxygen + 2 H2O (R00009, EC 1.11.1.6). Catalysed by catalase: A0U91_11205.
Glycine => L-Serine. 5,10-Methylenetetrahydrofolate + Glycine + H2O <=> Tetrahydrofolate + L-Serine (R00945, EC 2.1.2.1). Catalysed by glycine hydroxymethyltransferase: glyA (A0U91_12380).
Hydroxypyruvate => D-Glycerate. D-Glycerate + NAD+ <=> Hydroxypyruvate + NADH + H+ (R01388, EC 1.1.1.81). Catalysed by glyoxylate/hydroxypyruvate reductase: A0U91_11565.
Hydroxypyruvate => D-Glycerate. D-Glycerate + NADP+ <=> Hydroxypyruvate + NADPH + H+ (R01392, EC 1.1.1.79, 1.1.1.81). Catalysed by glyoxylate/hydroxypyruvate reductase: A0U91_11565.
Glycine => Ammonia. Glycine + Tetrahydrofolate + NAD+ <=> 5,10-Methylenetetrahydrofolate + Ammonia + CO2 + NADH + H+ (R01221, EC 1.4.1.27). Catalysed by glycine cleavage system P protein (glycine dehydrogenase): A0U91_09750; dihydrolipoyl dehydrogenase: A0U91_02050, A0U91_04255; glycine cleavage system T protein (aminomethyltransferase): gcvT (A0U91_09740); glycine cleavage system H protein: A0U91_09745.
Acetyl-CoA + Oxaloacetate <=> Citrate. Citrate + CoA <=> Acetyl-CoA + H2O + Oxaloacetate (R00351, EC 2.3.3.1, 2.3.3.5). Catalysed by citrate synthase: gltA (A0U91_02840); 2-methylcitrate synthase: A0U91_05790.
Citrate <=> cis-Aconitate. Citrate <=> cis-Aconitate + H2O (R01325, EC 4.2.1.3). Catalysed by aconitate hydratase: A0U91_07565.
cis-Aconitate <=> Isocitrate. Isocitrate <=> cis-Aconitate + H2O (R01900, EC 4.2.1.3). Catalysed by aconitate hydratase: A0U91_07565.
Formate <=> CO2. Formate + NAD+ <=> H+ + CO2 + NADH (R00519, EC 1.17.1.9). Catalysed by formate dehydrogenase iron-sulfur subunit: A0U91_00730; formate dehydrogenase subunit gamma: A0U91_00735.
Glycolaldehyde <=> Glycolate. Glycolaldehyde + NAD+ + H2O <=> Glycolate + NADH + H+ (R01333, EC 1.2.1.21). Catalysed by lactaldehyde dehydrogenase / glycolaldehyde dehydrogenase: A0U91_08505.
Glycolate <=> Glyoxylate. Glycolate + NADP+ <=> Glyoxylate + NADPH + H+ (R00465, EC 1.1.1.79). Catalysed by glyoxylate/hydroxypyruvate reductase: A0U91_11565.
L-Glutamate => L-Glutamine. ATP + L-Glutamate + Ammonia <=> ADP + Orthophosphate + L-Glutamine (R00253, EC 6.3.1.2). Catalysed by glutamine synthetase: glnA (A0U91_05080).
Acetate => Acetyl-CoA. ATP + Acetate + CoA <=> AMP + Diphosphate + Acetyl-CoA (R00235, EC 6.2.1.1). Catalysed by acetyl-CoA synthetase: A0U91_04615, A0U91_05780.
N-Formylderivatives => Formate. 10-Formyltetrahydrofolate + H2O <=> Formate + Tetrahydrofolate (R00944, EC 3.5.1.10). Catalysed by formyltetrahydrofolate deformylase: A0U91_11335.

Compounds on the reference map, across all species
Oxygen; CO2; Ammonia; Pyruvate; Acetyl-CoA; L-Glutamate; 2-Oxoglutarate; Hydrogen peroxide; Acetate; Oxaloacetate; Glycine; Succinate; Glyoxylate; Formate; L-Glutamine; L-Serine; Succinyl-CoA; Propanoyl-CoA; Glycerone phosphate; Butanoyl-CoA; (S)-Malate; Citrate; Glycolate; Hydroxypyruvate; 3-Phospho-D-glycerate; Oxalate; D-Glycerate; Glycolaldehyde; Isocitrate; Oxalyl-CoA; Acetoacetyl-CoA; cis-Aconitate; meso-Tartaric acid; 2-Phospho-D-glycerate; (S)-Methylmalonyl-CoA; Formyl-CoA; Crotonoyl-CoA; Pentanoyl-CoA; (R,R)-Tartaric acid; Dihydroxyfumarate; 2-Phosphoglycolate; 4-Hydroxy-2-oxoglutarate; 2-Hydroxy-3-oxopropanoate; D-Ribulose 1,5-bisphosphate; (R)-Methylmalonyl-CoA; Ethylene glycol; Mesaconate; 3-Ethylmalate; 3-Oxalomalate; 3-Propylmalate; Formyl phosphate; 2-Hydroxy-3-oxoadipate; 2-Hydroxy-3-oxosuccinate; trans-2,3-Epoxysuccinate; (R)-3-Hydroxybutanoyl-CoA; L-threo-3-Methylaspartate; L-Malyl-CoA; L-erythro-3-Methylmalyl-CoA; 2-Methylfumaryl-CoA; N-Formylderivatives; (2S)-Ethylmalonyl-CoA; (2S)-Methylsuccinyl-CoA; (2R)-Ethylmalonyl-CoA; D-Ribulose 1-phosphate

Modules complete in this genome
Glycine cleavage system (M00621)

Related pathways
Glycolysis / Gluconeogenesis; Citrate cycle (TCA cycle); Pentose phosphate pathway; Ascorbate and aldarate metabolism; Purine metabolism; Alanine, aspartate and glutamate metabolism; Glycine, serine and threonine metabolism; Pyruvate metabolism; Carbon fixation by Calvin cycle; Vitamin B6 metabolism; Nitrogen metabolism
